oxalate degradation VI

Organism: Linum usitatissimum
Source: FlaxCyc enzyme list, placed on PMN pathways by enzyme name (computationally predicted pathway/genome database)

Identifier: PWY-7985
Pathway class: Oxalate Degradation
Evidence in the reference record: computational

Summary (from the reference record of this pathway):
Oxalate is the most oxidized two-carbon compound. It is made in high concentrations by some plants and fungi and can reach high micromolar concentrations in soil. Oxalate is toxic to mammals but is metabolized by many bacteria and plants by various pathways. In high concentrations, it causes death in humans and animals because of its corrosive effects, while smaller amounts can cause various pathological disorders, including hyperoxaluria, calcium oxalate stones, pyridoxine deficiency, and even renal failure. In oxalate-accumulating plants, calcium oxalate crystal accumulation occurs in specialized idioblast cells. The crystals are thought to deter herbivore feeding [PMID 16514014] and may also serve a role in regulating free calcium levels [PMID 15862089]. EC 6.2.1.8, oxalate—CoA ligase, the key enzyme in this pathway, was originally reported from extracts of seeds from peas [PMID 13705596, 16655888] and eventually also from lupin, pumpkin and wheat germ [PMID 4288975]. The AAE3 gene that encodes the enzyme in Arabidopsis thaliana was discovered many years later. Assays with several carboxylic and fatty acids yielded very low activity, indicating that the enzyme is highly specific for oxalate. Two mutant strains were shown to have three-fold higher levels of oxalate compared with the wild type and to have reduced and delayed germination, indicating that the enzyme is required in Arabidopsis for oxalate degradation [PMID 22447686]. Studies of the orthologous enzyme from yeast suggested that the enzyme catalyzes the first step in an oxalate degradation pathway. Since no other oxalate degrading enzymes such as EC 4.1.1.2, oxalate decarboxylase, or EC 1.2.3.4, oxalate oxidase, have been found in yeast, the AAE3-dependent pathway of oxalate degradation may be the sole pathway of degrading oxalate to CO2 in yeast [PMID 24291261].

Reaction steps:
1. coenzyme A + oxalate + ATP => oxalyl-CoA + diphosphate + AMP (EC 6.2.1.8; OXALATE--COA-LIGASE-RXN)
   enzyme: oxalate--CoA ligase, encoded by LUS10039232.G, LUS10027477.G, LUS10027478.G
2. H+ + oxalyl-CoA => CO2 + formyl-CoA (EC 4.1.1.8; OXALYL-COA-DECARBOXYLASE-RXN)
   enzyme: oxalyl-CoA decarboxylase, encoded by LUS10028503.G, LUS10009141.G
3. H2O + formyl-CoA => H+ + formate + coenzyme A (EC 3.1.2.10; FORMYL-COA-HYDROLASE-RXN)
   no enzyme is linked to this step in the database
4. formate + NAD+ => CO2 + NADH (EC 1.17.1.9; 1.2.1.2-RXN)
   enzyme: formate dehydrogenase, encoded by LUS10032150.G, LUS10014535.G

Genes (7): LUS10039232.G, LUS10027477.G, LUS10027478.G, LUS10028503.G, LUS10009141.G, LUS10032150.G, LUS10014535.G
